# Citrate cycle (TCA cycle) - Staphylococcus hominis
KEGG pathway shom00020
Organism: Staphylococcus hominis (Prokaryotes > Bacteria > Bacilli > Staphylococcus)
Derived from the reference map by orthology, which does not show that the pathway is active here.
Class: Metabolism > Carbohydrate metabolism

The citrate cycle (TCA cycle, Krebs cycle) is an important aerobic pathway for the final steps of the oxidation of carbohydrates and fatty acids. The cycle starts with acetyl-CoA, the activated form of acetate, derived from glycolysis and pyruvate oxidation for carbohydrates and from beta oxidation of fatty acids. The two-carbon acetyl group in acetyl-CoA is transferred to the four-carbon compound of oxaloacetate to form the six-carbon compound of citrate. In a series of reactions two carbons in citrate are oxidized to CO2 and the reaction pathway supplies NADH for use in the oxidative phosphorylation and other metabolic processes. The pathway also supplies important precursor metabolites including 2-oxoglutarate. At the end of the cycle the remaining four-carbon part is transformed back to oxaloacetate. According to the genome sequence data, many organisms seem to lack genes for the full cycle, but contain genes for specific segments.

## Citrate cycle (TCA cycle, Krebs cycle) (module M00009, complete in this genome)
Step 1: Acetyl-CoA + Oxaloacetate <=> Citrate. Citrate + CoA <=> Acetyl-CoA + H2O + Oxaloacetate (R00351, EC 2.3.3.1, 2.3.3.5). Catalysed by citrate synthase: EGX58_09600.
Step 2: Citrate <=> Isocitrate. Citrate <=> cis-Aconitate + H2O (R01325, EC 4.2.1.3). Catalysed by aconitate hydratase: acnA (EGX58_11100). Then: Isocitrate <=> cis-Aconitate + H2O (R01900, EC 4.2.1.3). Catalysed by aconitate hydratase: acnA. Alternatively: Citrate <=> Isocitrate (R01324, EC 4.2.1.3). Catalysed by aconitate hydratase: acnA.
Step 3: Isocitrate => 2-Oxoglutarate. Isocitrate + NADP+ <=> Oxalosuccinate + NADPH + H+ (R01899, EC 1.1.1.42). Catalysed by isocitrate dehydrogenase: EGX58_09605. Then: Oxalosuccinate <=> 2-Oxoglutarate + CO2 (R00268, EC 1.1.1.42). Catalysed by isocitrate dehydrogenase: EGX58_09605. Alternatively: Isocitrate + NADP+ <=> 2-Oxoglutarate + CO2 + NADPH + H+ (R00267, EC 1.1.1.42). Catalysed by isocitrate dehydrogenase: EGX58_09605.
Step 4: 2-Oxoglutarate + Enzyme N6-(lipoyl)lysine => [Dihydrolipoyllysine-residue succinyltransferase] S-succinyldihydrolipoyllysine. 2-Oxoglutarate + Thiamin diphosphate <=> 3-Carboxy-1-hydroxypropyl-ThPP + CO2 (R00621, EC 1.2.4.2). Catalysed by 2-oxoglutarate dehydrogenase E1 component: EGX58_10830. Then: 3-Carboxy-1-hydroxypropyl-ThPP + Enzyme N6-(lipoyl)lysine <=> [Dihydrolipoyllysine-residue succinyltransferase] S-succinyldihydrolipoyllysine + Thiamin diphosphate (R03316, EC 1.2.4.2). Catalysed by 2-oxoglutarate dehydrogenase E1 component: EGX58_10830. Alternatively: 2-Oxoglutarate + Enzyme N6-(lipoyl)lysine <=> [Dihydrolipoyllysine-residue succinyltransferase] S-succinyldihydrolipoyllysine + CO2 (R01700, EC 1.2.4.2). Catalysed by 2-oxoglutarate dehydrogenase E1 component: EGX58_10830.
Step 5: [Dihydrolipoyllysine-residue succinyltransferase] S-succinyldihydrolipoyllysine <=> Succinyl-CoA + Enzyme N6-(dihydrolipoyl)lysine. Succinyl-CoA + Enzyme N6-(dihydrolipoyl)lysine <=> CoA + [Dihydrolipoyllysine-residue succinyltransferase] S-succinyldihydrolipoyllysine (R02570, EC 2.3.1.61). Catalysed by 2-oxoglutarate dehydrogenase E2 component (dihydrolipoamide succinyltransferase): odhB (EGX58_10835).
Step 6: Enzyme N6-(dihydrolipoyl)lysine <=> Enzyme N6-(lipoyl)lysine. Enzyme N6-(dihydrolipoyl)lysine + NAD+ <=> Enzyme N6-(lipoyl)lysine + NADH + H+ (R07618, EC 1.8.1.4). Catalysed by dihydrolipoyl dehydrogenase: lpdA (EGX58_01215), lpdA (EGX58_05010), lpdA (EGX58_10405).
- Alternative to steps 4-5: 2-Oxoglutarate <=> Succinyl-CoA. 2 Reduced ferredoxin + Succinyl-CoA + CO2 + 2 H+ <=> 2 Oxidized ferredoxin + 2-Oxoglutarate + CoA (R01197, EC 1.2.7.11, 1.2.7.3). Catalysed by 2-oxoglutarate/2-oxoacid ferredoxin oxidoreductase subunit alpha: EGX58_00340; 2-oxoglutarate/2-oxoacid ferredoxin oxidoreductase subunit beta: EGX58_00335.
Step 7: Succinyl-CoA <=> Succinate. ATP + Succinate + CoA <=> ADP + Orthophosphate + Succinyl-CoA (R00405, EC 6.2.1.5). Catalysed by succinyl-CoA synthetase alpha subunit: sucD (EGX58_00545); succinyl-CoA synthetase beta subunit: EGX58_00550.
Step 8: Succinate <=> Fumarate. Quinone + Succinate <=> Hydroquinone + Fumarate (R02164, EC 1.3.5.1). Catalysed by succinate dehydrogenase flavoprotein subunit: sdhA (EGX58_01000); succinate dehydrogenase iron-sulfur subunit: sdhB (EGX58_00995); succinate dehydrogenase cytochrome b subunit: EGX58_01005.
Step 9: Fumarate <=> (S)-Malate. (S)-Malate <=> Fumarate + H2O (R01082, EC 4.2.1.2). Catalysed by fumarate hydratase, class II: fumC (EGX58_09020).
Step 10: (S)-Malate => Oxaloacetate. (S)-Malate + Quinone <=> Oxaloacetate + Hydroquinone (R00361, EC 1.1.5.4). Catalysed by malate dehydrogenase (quinone): mqo (EGX58_05915), mqo (EGX58_07030).

## Pyruvate oxidation, pyruvate => acetyl-CoA (module M00307, complete in this genome)
Step 1: Pyruvate + Thiamin diphosphate => 2-(alpha-Hydroxyethyl)thiamine diphosphate. Pyruvate + Thiamin diphosphate <=> 2-(alpha-Hydroxyethyl)thiamine diphosphate + CO2 (R00014, EC 1.2.4.1). Catalysed by pyruvate dehydrogenase E1 component subunit alpha: pdhA (EGX58_01230); pyruvate dehydrogenase E1 component subunit beta: EGX58_01225.
Step 2: 2-(alpha-Hydroxyethyl)thiamine diphosphate + Enzyme N6-(lipoyl)lysine <=> [Dihydrolipoyllysine-residue acetyltransferase] S-acetyldihydrolipoyllysine + Thiamin diphosphate (R03270, EC 1.2.4.1). Catalysed by pyruvate dehydrogenase E1 component subunit alpha: pdhA; pyruvate dehydrogenase E1 component subunit beta: EGX58_01225.
Step 3: [Dihydrolipoyllysine-residue acetyltransferase] S-acetyldihydrolipoyllysine <=> Acetyl-CoA + Enzyme N6-(dihydrolipoyl)lysine. Acetyl-CoA + Enzyme N6-(dihydrolipoyl)lysine <=> CoA + [Dihydrolipoyllysine-residue acetyltransferase] S-acetyldihydrolipoyllysine (R02569, EC 2.3.1.12). Catalysed by pyruvate dehydrogenase E2 component (dihydrolipoyllysine-residue acetyltransferase): EGX58_01220, EGX58_05025.
- Alternative to steps 1-3: Pyruvate => Acetyl-CoA. Pyruvate + CoA + NAD+ <=> Acetyl-CoA + CO2 + NADH + H+ (R00209, EC 1.2.1.104). Catalysed by pyruvate dehydrogenase E1 component subunit alpha: pdhA; pyruvate dehydrogenase E1 component subunit beta: EGX58_01225; dihydrolipoyl dehydrogenase: lpdA; pyruvate dehydrogenase E2 component (dihydrolipoyllysine-residue acetyltransferase): EGX58_01220, EGX58_05025. Alternatively: 2 Reduced ferredoxin + Acetyl-CoA + CO2 + 2 H+ <=> 2 Oxidized ferredoxin + Pyruvate + CoA (R01196, EC 1.2.7.11). Catalysed by 2-oxoglutarate/2-oxoacid ferredoxin oxidoreductase subunit alpha: EGX58_00340; 2-oxoglutarate/2-oxoacid ferredoxin oxidoreductase subunit beta: EGX58_00335.
Step 4: Enzyme N6-(dihydrolipoyl)lysine <=> Enzyme N6-(lipoyl)lysine. Reaction R07618 (lpdA), as in step 6 of module M00009.

## Further reactions
- Oxaloacetate => Phosphoenolpyruvate. ATP + Oxaloacetate <=> ADP + Phosphoenolpyruvate + CO2 (R00341, EC 4.1.1.49). Catalysed by phosphoenolpyruvate carboxykinase (ATP): pckA (EGX58_09190).
- Pyruvate => Oxaloacetate. ATP + Pyruvate + HCO3- <=> ADP + Orthophosphate + Oxaloacetate (R00344, EC 6.4.1.1). Catalysed by pyruvate carboxylase: EGX58_01125.

## Compounds on the reference map, across all species
Pyruvate; Acetyl-CoA; 2-Oxoglutarate; Oxaloacetate; Succinate; Thiamin diphosphate; Phosphoenolpyruvate; Succinyl-CoA; Fumarate; (S)-Malate; Citrate; Isocitrate; cis-Aconitate; 2-(alpha-Hydroxyethyl)thiamine diphosphate; Oxalosuccinate; 3-Carboxy-1-hydroxypropyl-ThPP; Enzyme N6-(lipoyl)lysine; Enzyme N6-(dihydrolipoyl)lysine; [Dihydrolipoyllysine-residue succinyltransferase] S-succinyldihydrolipoyllysine; [Dihydrolipoyllysine-residue acetyltransferase] S-acetyldihydrolipoyllysine

## Modules complete in this genome
- Citrate cycle, first carbon oxidation, oxaloacetate => 2-oxoglutarate (M00010)
- Citrate cycle, second carbon oxidation, 2-oxoglutarate => oxaloacetate (M00011)
- Gluconeogenesis, oxaloacetate => fructose-6P (M00003)
- Citrate cycle (TCA cycle, Krebs cycle) (M00009)
- Pyruvate oxidation, pyruvate => acetyl-CoA (M00307)

## Related pathways
- Glycolysis / Gluconeogenesis; Ascorbate and aldarate metabolism; Fatty acid biosynthesis; Fatty acid degradation; Oxidative phosphorylation; Arginine biosynthesis; Alanine, aspartate and glutamate metabolism; Valine, leucine and isoleucine degradation; Tyrosine metabolism; D-Amino acid metabolism; Glyoxylate and dicarboxylate metabolism
